N-acetylneuraminate degradation in Mahella australiensis 50-1 BON

Class: Amino-sugar metabolism. Proteins placed by automatic annotation (unreviewed entries).

Sub-pathway: D-fructose 6-phosphate from N-acetylneuraminate
Step 5 of 5: glucosamine-6-phosphate deaminase (EC 3.5.99.6). Genes: nagB (Mahau_2058, F4A2G7)
  alpha-D-glucosamine 6-phosphate + H2O = beta-D-fructose 6-phosphate + NH4(+) [RHEA:12172]
